Nucleotide metabolism

Organism: Populus trichocarpa
Source: Plant Reactome R-PTI-5655149; GO: nucleotide metabolic process (GO:0009117)

Inferred computationally, by protein orthology, from the curated rice pathway; names of forms and residue numbers follow that pathway's proteins.

Parent pathway: Metabolism and regulation
Contains the pathways:
- PRPP biosynthesis I
- Ureide biosynthesis

Genes (sub-pathways included) (11): LOC18101436, LOC7455180, LOC7460761, LOC7464557, LOC7464799, LOC7466779, LOC7467360, LOC7468738, LOC7469388, LOC7488606, LOC7491607